Pathway: Pancreatic secretion - Cercocebus atys (sooty mangabey)
KEGG pathway caty04972
Organism: Cercocebus atys (sooty mangabey) (Eukaryotes > Animals > Mammals > Primates)
Projected from a reference pathway through KEGG orthologs, so not all of it need apply to this organism.
Class: Organismal Systems > Digestive system

Interactions and regulation (reference wiring, genes placed by orthology):
Acetylcholine activates CHRM3.
CHRM3 activates GNAQ.
GNAQ activates PLCB2 group (PLCB2, PLCB3, PLCB4, PLCB1).
PLCB2 group activates Diacylglycerol and D-myo-Inositol 1,4,5-trisphosphate.
Diacylglycerol activates PRKCA/PRKCB/PRKCG.
D-myo-Inositol 1,4,5-trisphosphate activates ITPR1/ITPR2/ITPR3.
CCK is linked to CCKAR (relation type not given).
CCKAR activates GNAQ.
CCKAR indirectly activates CD38/BST1.
CD38/BST1 activates Cyclic ADP-ribose and Nicotinic acid adenine dinucleotide phosphate.
Cyclic ADP-ribose activates RYR2.
Nicotinic acid adenine dinucleotide phosphate activates TPCN2.
Calcium cation acts indirectly on KCNQ1.
Calcium cation activates CLCA1 group (CLCA1, CLCA2, CLCA4, 105593595 [CLCA3_4]) and KCNMA1.
Calcium cation activates RYR2.
SCT is linked to SCTR (relation type not given).
SCTR activates 105585318 [GNAS]/105585319 [GNAS].
105585318 [GNAS]/105585319 [GNAS] activates ADCY1 group (ADCY1, ADCY2, ADCY3, ADCY4, ADCY5, ADCY6, ADCY7, ADCY8, ADCY9).
ADCY1 group activates 3',5'-Cyclic AMP.
3',5'-Cyclic AMP indirectly activates KCNMA1 and CFTR.

Genes:
PLA2G12A (105571426): group XIIA secretory phospholipase A2 [K01047; EC 3.1.1.4]
PLA2G10 (105572203): group 10 secretory phospholipase A2 [K01047; EC 3.1.1.4]
PLA2G3 (105575741): group 3 secretory phospholipase A2 [K01047; EC 3.1.1.4]
PLA2G1B (105590935): phospholipase A2 [K01047; EC 3.1.1.4]
PLA2G2C (105595050): putative inactive group IIC secretory phospholipase A2 [K01047; EC 3.1.1.4]
PLA2G5 (105595052): calcium-dependent phospholipase A2 isoform X1 [K01047; EC 3.1.1.4]
PLA2G2D (105595053): group IID secretory phospholipase A2 [K01047; EC 3.1.1.4]
PLA2G2F (105595054): group IIF secretory phospholipase A2 isoform X1 [K01047; EC 3.1.1.4]
PLA2G2A (105595055): phospholipase A2, membrane associated [K01047; EC 3.1.1.4]
PLA2G2E (105595056): group IIE secretory phospholipase A2 [K01047; EC 3.1.1.4]
PLA2G12B (105597315): group XIIB secretory phospholipase A2-like protein isoform X1 [K01047; EC 3.1.1.4]
105583539: pancreatic alpha-amylase-like [K01176; EC 3.2.1.1]
105590119: pancreatic alpha-amylase-like [K01176; EC 3.2.1.1]
105590122: pancreatic alpha-amylase [K01176; EC 3.2.1.1]
CD38 (105579036): ADP-ribosyl cyclase/cyclic ADP-ribose hydrolase 1 isoform X1 [K01242; EC 3.2.2.6, 2.4.99.20]
CPB1 (105587503): carboxypeptidase B [K01291; EC 3.4.17.2]
CPA2 (105598576): carboxypeptidase A2 [K01298; EC 3.4.17.15]
CPB2 (105587782): carboxypeptidase B2 [K01300; EC 3.4.17.20]
CTRB2 (105572829): chymotrypsinogen B2 [K01310; EC 3.4.21.1]
105572907: LOW QUALITY PROTEIN: chymotrypsinogen B-like [K01310; EC 3.4.21.1]
PRSS2 (105584591): trypsin-2 [K01312; EC 3.4.21.4]
105584593: LOW QUALITY PROTEIN: putative trypsin-6 [K01312; EC 3.4.21.4]
105584594: trypsin-1-like [K01312; EC 3.4.21.4]
105584595: putative trypsin-6 isoform X1 [K01312; EC 3.4.21.4]
105584597: putative trypsin-6 [K01312; EC 3.4.21.4]
105584598: putative trypsin-6 [K01312; EC 3.4.21.4]
105584599: trypsin-2-like [K01312; EC 3.4.21.4]
105584772: trypsin-2-like [K01312; EC 3.4.21.4]
105584773: trypsin-2-like [K01312; EC 3.4.21.4]
CELA3B (105595027): chymotrypsin-like elastase family member 3B [K01345; EC 3.4.21.70]
105579098: chymotrypsin-like elastase family member 2A [K01346; EC 3.4.21.71]
105579099: chymotrypsin-like elastase family member 2A [K01346; EC 3.4.21.71]
105579109: chymotrypsin-like elastase family member 2A [K01346; EC 3.4.21.71]
105593657: chymotrypsin-like elastase family member 2A [K01346; EC 3.4.21.71]
105593662: chymotrypsin-like elastase family member 2A [K01346; EC 3.4.21.71]
105593663: chymotrypsin-like elastase family member 2A [K01346; EC 3.4.21.71]
105599449: chymotrypsin-like elastase family member 2B [K01346; EC 3.4.21.71]
FXYD2 (105582458): sodium/potassium-transporting ATPase subunit gamma isoform X1 [K01538]
ATP1A2 (105589285): sodium/potassium-transporting ATPase subunit alpha-2 isoform X1 [K01539; EC 7.2.2.13]
ATP1A4 (105589286): sodium/potassium-transporting ATPase subunit alpha-4 isoform X1 [K01539; EC 7.2.2.13]
ATP1A1 (105596327): sodium/potassium-transporting ATPase subunit alpha-1 isoform X1 [K01539; EC 7.2.2.13]
ATP1A3 (105598041): sodium/potassium-transporting ATPase subunit alpha-3 isoform X1 [K01539; EC 7.2.2.13]
ATP1B2 (105582250): sodium/potassium-transporting ATPase subunit beta-2 [K01540]
ATP1B3 (105586350): sodium/potassium-transporting ATPase subunit beta-3 isoform X1 [K01540]
ATP1B4 (105598361): protein ATP1B4 isoform X1 [K01540]
ATP1B1 (105600169): sodium/potassium-transporting ATPase subunit beta-1 [K01540]
PRKCA (105599331): protein kinase C alpha type isoform X1 [K02677; EC 2.7.11.13]
CHRM3 (105574914): muscarinic acetylcholine receptor M3 [K04131]
CCKAR (105578976): cholecystokinin receptor type A [K04194]
RAP1A (105594391): ras-related protein Rap-1A [K04353]
RAC1 (105584356): ras-related C3 botulinum toxin substrate 1 isoform X1 [K04392]
RHOA (105573691): transforming protein RhoA [K04513]
SCTR (105588124): secretin receptor isoform X1 [K04588]
105585318: guanine nucleotide-binding protein G(s) subunit alpha [K04632]
105585319: guanine nucleotide-binding protein G(s) subunit alpha [K04632]
GNAQ (105584209): guanine nucleotide-binding protein G(q) subunit alpha [K04634]
KCNQ1 (105577274): potassium voltage-gated channel subfamily KQT member 1 isoform X1 [K04926]
KCNMA1 (105597466): calcium-activated potassium channel subunit alpha-1 [K04936]
ITPR1 (105585726): LOW QUALITY PROTEIN: inositol 1,4,5-trisphosphate receptor type 1 [K04958]
ITPR2 (105601409): inositol 1,4,5-trisphosphate receptor type 2 isoform X1 [K04959]
ITPR3 (105593244): LOW QUALITY PROTEIN: inositol 1,4,5-trisphosphate receptor type 3 [K04960]
RYR2 (105574977): LOW QUALITY PROTEIN: ryanodine receptor 2 [K04962]
TRPC1 (105586339): short transient receptor potential channel 1 isoform X1 [K04964]
CLCA1 (105593593): calcium-activated chloride channel regulator 1 [K05027]
CLCA2 (105593590): calcium-activated chloride channel regulator 2 isoform X1 [K05028]
CLCA4 (105593591): calcium-activated chloride channel regulator 4 [K05030]
105593595: epithelial chloride channel protein-like [K05030]
CFTR (105598482): cystic fibrosis transmembrane conductance regulator isoform X1 [K05031; EC 5.6.1.6]
CCK (105573856): cholecystokinin [K05226]
SCT (105577205): secretin [K05263]
SLC9A1 (105594911): sodium/hydrogen exchanger 1 [K05742]
ATP2B3 (105574405): plasma membrane calcium-transporting ATPase 3 isoform X1 [K05850; EC 7.2.2.10]
ATP2B4 (105575889): plasma membrane calcium-transporting ATPase 4 isoform X1 [K05850; EC 7.2.2.10]
ATP2B2 (105585782): plasma membrane calcium-transporting ATPase 2 isoform X1 [K05850; EC 7.2.2.10]
ATP2B1 (105596823): plasma membrane calcium-transporting ATPase 1 isoform X1 [K05850; EC 7.2.2.10]
105598747: LOW QUALITY PROTEIN: plasma membrane calcium-transporting ATPase 3-like [K05850; EC 7.2.2.10]
ATP2A2 (105573204): sarcoplasmic/endoplasmic reticulum calcium ATPase 2 isoform X1 [K05853; EC 7.2.2.10]
ATP2A3 (105583745): sarcoplasmic/endoplasmic reticulum calcium ATPase 3 isoform X1 [K05853; EC 7.2.2.10]
ATP2A1 (105599777): sarcoplasmic/endoplasmic reticulum calcium ATPase 1 [K05853; EC 7.2.2.10]
PLCB2 (105574260): 1-phosphatidylinositol 4,5-bisphosphate phosphodiesterase beta-2 [K05858; EC 3.1.4.11]
PLCB3 (105577494): 1-phosphatidylinositol 4,5-bisphosphate phosphodiesterase beta-3 isoform X1 [K05858; EC 3.1.4.11]
PLCB4 (105582089): 1-phosphatidylinositol 4,5-bisphosphate phosphodiesterase beta-4 isoform X1 [K05858; EC 3.1.4.11]
PLCB1 (105582092): 1-phosphatidylinositol 4,5-bisphosphate phosphodiesterase beta-1 [K05858; EC 3.1.4.11]
RAP1B (105600503): ras-related protein Rap-1b isoform X1 [K07836]
RAB3D (105601476): Ras-related protein Rab-3D [K07884]
RAB27B (105589947): Ras-related protein Rab-27B [K07886]
RAB8A (105571314): ras-related protein Rab-8A [K07901]
RAB11A (105600992): ras-related protein Rab-11A [K07904]
ADCY1 (105588320): adenylate cyclase type 1 [K08041; EC 4.6.1.1]
ADCY2 (105585972): adenylate cyclase type 2 isoform X1 [K08042; EC 4.6.1.1]
ADCY3 (105578529): adenylate cyclase type 3 isoform X1 [K08043; EC 4.6.1.1]
ADCY4 (105600225): adenylate cyclase type 4 isoform X1 [K08044; EC 4.6.1.1]
ADCY5 (105589787): adenylate cyclase type 5 isoform X1 [K08045; EC 4.6.1.1]
ADCY6 (105580404): adenylate cyclase type 6 isoform X1 [K08046; EC 4.6.1.1]
ADCY7 (105588901): adenylate cyclase type 7 isoform X1 [K08047; EC 4.6.1.1]
ADCY8 (105588369): adenylate cyclase type 8 isoform X1 [K08048; EC 4.6.1.1]
ADCY9 (105572097): adenylate cyclase type 9 isoform X1 [K08049; EC 4.6.1.1]
CPA1 (105598582): carboxypeptidase A1 [K08779; EC 3.4.17.1]
CPA3 (105587507): mast cell carboxypeptidase A [K08780; EC 3.4.17.1]
CTRL (105585233): chymotrypsin-like protease CTRL-1 [K09632; EC 3.4.21.-]
SLC12A2 (105599708): solute carrier family 12 (sodium/potassium/chloride transporter), member 2 [K10951]
CEL (105594175): bile salt-activated lipase isoform X1 [K12298; EC 3.1.1.3, 3.1.1.13]
SLC4A4 (105596212): electrogenic sodium bicarbonate cotransporter 1 isoform X1 [K13575]
SLC4A2 (105584740): anion exchange protein 2 isoform X1 [K13855]
PNLIP (105578048): LOW QUALITY PROTEIN: pancreatic triacylglycerol lipase [K14073; EC 3.1.1.3]
PNLIPRP1 (105577937): inactive pancreatic lipase-related protein 1 [K14074; EC 3.1.1.3]
PNLIPRP2 (105577938): pancreatic lipase-related protein 2 [K14075; EC 3.1.1.3]
TPCN2 (105577613): two pore calcium channel protein 2 [K14077]
SLC26A3 (105583226): solute carrier family 26 (chloride anion exchanger), member 3 [K14078]
BST1 (105579041): ADP-ribosyl cyclase/cyclic ADP-ribose hydrolase 2 isoform X1 [K18152; EC 3.2.2.6, 2.4.99.20]
CA2 (105572895): carbonic anhydrase 2 [K18245; EC 4.2.1.1]
PRKCB (105586076): protein kinase C beta type isoform X1 [K19662; EC 2.7.11.13]
PRKCG (105595654): protein kinase C gamma type [K19663; EC 2.7.11.13]
